Protein export - Nibribacter ruber
KEGG pathway nib03060
Organism: Nibribacter ruber (Prokaryotes > Bacteria > Bacteroidota > Nibribacter)
Projected from a reference pathway through KEGG orthologs, so not all of it need apply to this organism.
Class: Genetic Information Processing > Folding, sorting and degradation

The protein export is the active transport of proteins from the cytoplasm to the exterior of the cell, or to the periplasmic compartment in Gram-negative bacteria. The sec dependent pathway is the general protein export system that transports newly synthesized proteins into or across the cell membrane. The translocation channel is formed from a conserved trimeric membrane protein complex, called the Sec61/SecY complex. The twin-arginine translocation (Tat) pathway is another protein transport system that transports folded proteins in bacteria, archaea, and chloroplasts. Many Tat systems comprise three functionally different membrane proteins, TatA, TatB, and TatC, but TatA and TatE seem to have overlapping functions, with TatA having by far the more important role.

Genes:
  secY (GU926_15425): preprotein translocase subunit SecY [K03076]
  secE (GU926_15260): preprotein translocase subunit SecE [K03073]
  secG (GU926_02995): preprotein translocase subunit SecG [K03075]
  GU926_16650: protein translocase subunit SecDF [K12257]
  yajC (GU926_12925): preprotein translocase subunit YajC [K03210]
  yidC (GU926_01445): membrane protein insertase YidC [K03217]
  secA (GU926_15560): preprotein translocase subunit SecA [K03070; EC 7.4.2.8]
  GU926_01150: signal recognition particle protein [K03106; EC 3.6.5.4]
  ffs (GU926_01085): signal recognition particle sRNA small type [K01983]
  ftsY (GU926_14080): signal recognition particle-docking protein FtsY [K03110]
  tatA (GU926_09665): twin-arginine translocase TatA/TatE family subunit [K03116]
  tatC (GU926_11640): twin-arginine translocase subunit TatC [K03118]
  lepB (GU926_17845): signal peptidase I [K03100; EC 3.4.21.89]
  lepB (GU926_01415): signal peptidase I [K03100; EC 3.4.21.89]
  GU926_12245: lipoprotein signal peptidase [K03101; EC 3.4.23.36]
